Organism: Corchorus capsularis
Source: CcapsularisCyc enzyme list, placed on PMN pathways by enzyme name (computationally predicted pathway/genome database)

Reaction steps:
1. acetyl-CoA + 3-methyl-2-oxobutanoate + H2O => (2S)-2-isopropylmalate + coenzyme A + H+ (EC 2.3.3.13)
   enzyme: 2-isopropylmalate synthase, encoded by CCACVL1_09202, CCACVL1_02077
2. (2S)-2-isopropylmalate <=> 2-isopropylmaleate + H2O (EC 4.2.1.33)
   enzyme: (2S)-2-isopropylmalate hydro-lyase (2-isopropylmaleate-forming), encoded by CCACVL1_17919, CCACVL1_04255, CCACVL1_02544, CCACVL1_02545
3. 2-isopropylmaleate + H2O <=> (2R,3S)-3-isopropylmalate (EC 4.2.1.33)
   enzyme: 3-isopropylmalate dehydratase, encoded by CCACVL1_17919, CCACVL1_04255, CCACVL1_02544, CCACVL1_02545
4. (2R,3S)-3-isopropylmalate + NAD+ => (2S)-2-isopropyl-3-oxosuccinate + NADH + H+ (EC 1.1.1.85)
   enzyme: 3-isopropylmalate dehydrogenase, encoded by CCACVL1_20120, CCACVL1_01313
5. H+ + (2S)-2-isopropyl-3-oxosuccinate => 4-methyl-2-oxopentanoate + CO2 (spontaneous)
6. L-glutamate + 4-methyl-2-oxopentanoate <=> L-leucine + 2-oxoglutarate (EC 2.6.1.6, 2.6.1.42)
   enzyme: leucine transaminase, encoded by CCACVL1_14499, CCACVL1_16232, CCACVL1_16233, CCACVL1_30169, CCACVL1_26577, CCACVL1_00390

Genes (14): CCACVL1_09202, CCACVL1_02077, CCACVL1_17919, CCACVL1_04255, CCACVL1_02544, CCACVL1_02545, CCACVL1_20120, CCACVL1_01313, CCACVL1_14499, CCACVL1_16232, CCACVL1_16233, CCACVL1_30169, CCACVL1_26577, CCACVL1_00390

Pathway name: L-leucine biosynthesis

Identifier: LEUSYN-PWY
Pathway class: L-leucine Biosynthesis
Part of: superpathway of branched chain amino acid biosynthesis
Linked pathways: 3-methyl-2-oxobutanoate -> L-valine biosynthesis
Evidence in the reference record: experimental

Summary (from the reference record of this pathway):
All three branched-chain amino acids, leucine, isoleucine and valine, are essential amino acids, which human and animals must obtain from their diet. The biosynthesis pathways in plants are largely inferred from microbial pathways. Valine and leucine are both derived from pyruvate. Their biosynthesis shares the same initial steps. On the other hand, isoleucine is derived from threonine. However, the isoleucine biosynthesis pathway is almost parallel to valine biosynthesis, except for its first step which involves a threonine deaminase. These two pathways share four common enzymes, each enzyme has dual substrate specificity. Many steps in the branched-chain amino acid biosynthesis pathways are commercially significant targets for herbicides. They include threonine deaminase, acetolactate synthase, and ketol-acid reductoisomerase. This pathway occurs in plastids.
